Riboflavin biosynthesis in Fibrobacter intestinalis

Class: Cofactor biosynthesis. Proteins placed by automatic annotation (unreviewed entries).

Sub-pathway: 2-hydroxy-3-oxobutyl phosphate from D-ribulose 5-phosphate
Step 1 of 1: 3,4-dihydroxy-2-butanone-4-phosphate synthase (EC 4.1.99.12); GTP cyclohydrolase II (EC 3.5.4.25). Genes: ribBA (SAMN05720469_12929, A0A1M6X8L1)
  D-ribulose 5-phosphate = (2S)-2-hydroxy-3-oxobutyl phosphate + formate + H(+) [RHEA:18457]
  GTP + 4 H2O = 2,5-diamino-6-hydroxy-4-(5-phosphoribosylamino)-pyrimidine + formate + 2 phosphate + 3 H(+) [RHEA:23704]

Sub-pathway: 5-amino-6-(D-ribitylamino)uracil from GTP
Step 2 of 4: diaminohydroxyphosphoribosylaminopyrimidine deaminase (EC 3.5.4.26); 5-amino-6-(5-phosphoribosylamino)uracil reductase (EC 1.1.1.193). Genes: SAMN05720469_10666 (A0A1M6SIF8)
  2,5-diamino-6-hydroxy-4-(5-phosphoribosylamino)-pyrimidine + H2O + H(+) = 5-amino-6-(5-phospho-D-ribosylamino)uracil + NH4(+) [RHEA:21868]
  5-amino-6-(5-phospho-D-ribitylamino)uracil + NADP(+) = 5-amino-6-(5-phospho-D-ribosylamino)uracil + NADPH + H(+) [RHEA:17845]

Sub-pathway: riboflavin from 2-hydroxy-3-oxobutyl phosphate and 5-amino-6-(D-ribitylamino)uracil
Step 1 of 2: 6,7-dimethyl-8-ribityllumazine synthase (EC 2.5.1.78). Genes: ribH (SAMN05720469_12928, A0A1M6X892)
  (2S)-2-hydroxy-3-oxobutyl phosphate + 5-amino-6-(D-ribitylamino)uracil = 6,7-dimethyl-8-(1-D-ribityl)lumazine + phosphate + 2 H2O + H(+) [RHEA:26152]
